Lysine degradation - Methanocaldococcus fervens
KEGG pathway mfe00310
Organism: Methanocaldococcus fervens (Prokaryotes > Archaea > Methanobacteriota > Methanocaldococcus)
Derived from the reference map by orthology, which does not show that the pathway is active here.
Class: Metabolism > Amino acid metabolism

Reactions
* Acetoacetyl-CoA => Acetyl-CoA. 2 Acetyl-CoA <=> CoA + Acetoacetyl-CoA (R00238, EC 2.3.1.9). Catalysed by acetyl-CoA C-acetyltransferase: Mefer_1483.
* Enzyme N6-(dihydrolipoyl)lysine => Enzyme N6-(lipoyl)lysine. Enzyme N6-(dihydrolipoyl)lysine + NAD+ <=> Enzyme N6-(lipoyl)lysine + NADH + H+ (R07618, EC 1.8.1.4). Catalysed by dihydrolipoyl dehydrogenase: Mefer_0246.
